DUMP biosynthesis in Stenotrophomonas humi

Class: Pyrimidine metabolism. Proteins placed by automatic annotation (unreviewed entries).

Sub-pathway: dUMP from dCTP (dUTP route)
Step 1 of 2: dCTP deaminase (EC 3.5.4.13). Genes: dcd (ABB26_15260, A0A0R0BZN5)
  dCTP + H2O + H(+) = dUTP + NH4(+) [RHEA:22680]
Step 2 of 2: dUTP diphosphatase (EC 3.6.1.23). Genes: dut (ABB26_17285, A0A0R0C881)
  dUTP + H2O = dUMP + diphosphate + H(+) [RHEA:10248]
